EMBL GEMs Mycobacterium alsense DSM 45230: Transport
Organism: Mycobacterium alsense DSM 45230
61 reactions and 39 genes.
The model file names no subsystems; reactions are grouped by the subsystem or pathway that their identifiers have in BiGG, VMH, KEGG or MetaCyc, so a group may be only a fragment of its pathway.

1. 2 Phosphoglycolate transport inout via proton symport
   H+ [extracellular space] + 2-Phosphoglycolate [extracellular space] <-> 2-Phosphoglycolate [cytosol] + H+ [cytosol]

2. L arabinitol transport via passive diffusion
   L Arabinitol [extracellular space] <-> L Arabinitol [cytosol]

3. ACYSBMNt
   Acetyl-cystine-bimane [cytosol] <-> Acetyl-cystine-bimane [extracellular space]

4. Beta Alanine transport in via proton symport
   Beta-Alanine [extracellular space] + H+ [extracellular space] -> Beta-Alanine [cytosol] + H+ [cytosol]
   Genes: WP_083136147.1

5. BMNt
   Bimane [cytosol] <-> Bimane [extracellular space]

6. R R  butanediol transport
   R R 2 3 Butanediol [cytosol] <-> R R 2 3 Butanediol [extracellular space]

7. Calcium efflux  via ABC system, EC 3.6.3, 3.6.3.8
   ATP [cytosol] + Calcium [cytosol] + H2O [cytosol] -> ADP [cytosol] + H+ [cytosol] + Phosphate [cytosol] + Calcium [extracellular space]
   Genes: WP_083138840.1

8. Calcium transport inout via proton antiporter
   Calcium [cytosol] + H+ [extracellular space] <-> H+ [cytosol] + Calcium [extracellular space]
   Genes: WP_083140160.1

9. Cadmium transport out via ABC system, EC 3.6.3.46
   ATP [cytosol] + Cadmium [cytosol] + H2O [cytosol] -> ADP [cytosol] + H+ [cytosol] + Phosphate [cytosol] + Cadmium [extracellular space]
   Genes: WP_083138663.1 or WP_083139411.1

10. Oligo-cellulose (6) transport via ABC system
   ATP [cytosol] + H2O [cytosol] + Cellulose (n=6 repeating units) [extracellular space] -> ADP [cytosol] + H+ [cytosol] + Phosphate [cytosol] + Cellulose (n=6 repeating units) [cytosol]

11. Choline transport via ABC system
   ATP [cytosol] + H2O [cytosol] + Choline [extracellular space] -> ADP [cytosol] + Choline [cytosol] + H+ [cytosol] + Phosphate [cytosol]
   Genes: WP_083139159.1 and WP_083139160.1 and WP_083139161.1 and WP_083139162.1

12. Choline sulfate transport in via ABC system
   ATP [cytosol] + H2O [cytosol] + Choline sulfate [extracellular space] -> ADP [cytosol] + H+ [cytosol] + Phosphate [cytosol] + Choline sulfate [cytosol]

13. Cobalt (Co+2) transport via diffusion (extracellular to cytoplasm)
   Co2+ [cytosol] <-> Co2+ [extracellular space]
   Genes: WP_083138717.1

14. L-carnitine transport via ABC system
   ATP [cytosol] + H2O [cytosol] + L-Carnitine [extracellular space] -> ADP [cytosol] + L-Carnitine [cytosol] + H+ [cytosol] + Phosphate [cytosol]
   Genes: WP_083139159.1 and WP_083139160.1 and WP_083139161.1 and WP_083139162.1

15. Cytosine transport in via proton symport
   Cytosine [extracellular space] + H+ [extracellular space] -> Cytosine [cytosol] + H+ [cytosol]

16. Crotonobetaine transport in via ABC system
   ATP [cytosol] + H2O [cytosol] + Crotonobetaine [extracellular space] -> ADP [cytosol] + Crotonobetaine [cytosol] + H+ [cytosol] + Phosphate [cytosol]

17. Cytidine transport in via proton symport
   Cytidine [extracellular space] + H+ [extracellular space] -> Cytidine [cytosol] + H+ [cytosol]

18. Diacetyl transport out via proton antiport
   H+ [extracellular space] + Diacetyl [cytosol] -> H+ [cytosol] + Diacetyl [extracellular space]

19. D-alanine transport via proton symport
   D-Alanine [extracellular space] + H+ [extracellular space] <-> D-Alanine [cytosol] + H+ [cytosol]
   Genes: WP_083138174.1

20. D-serine transport via proton symport
   H+ [extracellular space] + D-Serine [extracellular space] <-> H+ [cytosol] + D-Serine [cytosol]
   Genes: WP_083138174.1

21. Iron (II) transport via ABC system
   ATP [cytosol] + H2O [cytosol] + Fe2+ [extracellular space] -> ADP [cytosol] + Fe2+ [cytosol] + H+ [cytosol] + Phosphate [cytosol]
   Genes: WP_083136712.1 or (WP_083141090.1 and WP_083141091.1)

22. Iron (III) transport via ABC system, EC 3.6.3.30
   ATP [cytosol] + H2O [cytosol] + Fe3+ [extracellular space] -> ADP [cytosol] + Fe3+ [cytosol] + H+ [cytosol] + Phosphate [cytosol]
   Genes: WP_083141090.1 and WP_083141091.1

23. D galactose transport in via proton symport
   D-Galactose [extracellular space] + H+ [extracellular space] -> D-Galactose [cytosol] + H+ [cytosol]
   Genes: WP_083139302.1

24. D-glucose transport via ABC system, EC 3.6.3.17
   ATP [cytosol] + H2O [cytosol] + D-Glucose [extracellular space] -> ADP [cytosol] + D-Glucose [cytosol] + H+ [cytosol] + Phosphate [cytosol]
   Genes: WP_083138714.1 and WP_083138715.1 and WP_083138731.1

25. D-gluconate transport via proton symport, reversible
   D-Gluconate [extracellular space] + H+ [extracellular space] <-> D-Gluconate [cytosol] + H+ [cytosol]

26. L-glutamine transport via ABC system, EC 3.6.3.21
   ATP [cytosol] + H2O [cytosol] + L-Glutamine [extracellular space] -> ADP [cytosol] + L-Glutamine [cytosol] + H+ [cytosol] + Phosphate [cytosol]

27. Glucan transport via ATP transporter
   ATP [cytosol] + H2O [cytosol] + Beta-1,3/1,4-glucan (Barley, n=6, Glc beta1->3,4 Glc) [extracellular space] -> ADP [cytosol] + H+ [cytosol] + Phosphate [cytosol] + Beta-1,3/1,4-glucan (Barley, n=6, Glc beta1->3,4 Glc) [cytosol]

28. Glucan transport via ATP transporter
   ATP [cytosol] + H2O [cytosol] + Beta-1,3/1,4-glucan (Barley, n=4, Glc beta1->3,4 Glc) [extracellular space] -> ADP [cytosol] + H+ [cytosol] + Phosphate [cytosol] + Beta-1,3/1,4-glucan (Barley, n=4, Glc beta1->3,4 Glc) [cytosol]

29. Glycine betaine transport via ABC system
   ATP [cytosol] + H2O [cytosol] + Glycine betaine [extracellular space] -> ADP [cytosol] + Glycine betaine [cytosol] + H+ [cytosol] + Phosphate [cytosol]
   Genes: WP_083139159.1 and WP_083139160.1 and WP_083139161.1 and WP_083139162.1

30. Glycine betaine transport via proton symport, reversible
   Glycine betaine [extracellular space] + H+ [extracellular space] <-> Glycine betaine [cytosol] + H+ [cytosol]

31. Hexanesulfonate transport via ABC system
   ATP [cytosol] + H2O [cytosol] + Hexanesulfonate [extracellular space] -> ADP [cytosol] + H+ [cytosol] + Phosphate [cytosol] + Hexanesulfonate [cytosol]

32. Lactose transport via ABC system (import)
   ATP [cytosol] + H2O [cytosol] + Lactose [extracellular space] -> ADP [cytosol] + H+ [cytosol] + Lactose [cytosol] + Phosphate [cytosol]
   Genes: WP_083137225.1 and WP_083137226.1 and WP_083137259.1

33. L LACt3
   L-Lactate [cytosol] + H+ [extracellular space] -> H+ [cytosol] + L-Lactate [extracellular space]
   Genes: WP_083140651.1

34. Laminoribiose transport via ABC-transporter
   ATP [cytosol] + H2O [cytosol] + Laminaribiose [extracellular space] -> ADP [cytosol] + H+ [cytosol] + Phosphate [cytosol] + Laminaribiose [cytosol]

35. Maltose transport via ABC system, EC 3.6.3.19
   ATP [cytosol] + H2O [cytosol] + Maltose [extracellular space] -> ADP [cytosol] + H+ [cytosol] + Maltose [cytosol] + Phosphate [cytosol]
   Genes: WP_083138714.1 and WP_083138715.1 and WP_083138731.1

36. MALTHPabc
   ATP [cytosol] + H2O [cytosol] + Maltoheptaose [extracellular space] -> ADP [cytosol] + H+ [cytosol] + Maltoheptaose [cytosol] + Phosphate [cytosol]
   Genes: WP_083138714.1 and WP_083138715.1 and WP_083138731.1

37. Magnesium transport in/out via permease (no H+)
   Magnesium [extracellular space] -> Magnesium [cytosol]
   Genes: WP_083138711.1 or WP_083138717.1

38. Manganese transport in via proton symport
   H+ [extracellular space] + Mn2+ [extracellular space] -> H+ [cytosol] + Mn2+ [cytosol]
   Genes: WP_067316414.1 or WP_083136099.1 or WP_083136466.1

39. Nickel transport via ABC system, EC 3.6.3.24
   ATP [cytosol] + H2O [cytosol] + Nickel [extracellular space] -> ADP [cytosol] + H+ [cytosol] + Nickel [cytosol] + Phosphate [cytosol]
   Genes: WP_083138050.1

40. O-antigen unit (O5) translocase
   H+ [periplasm] + Undecaprenyl diphosphate galactose-rhamnose-mannose-abequose-acetyl [cytosol] -> H+ [cytosol] + Undecaprenyl diphosphate galactose-rhamnose-mannose-abequose-acetyl [periplasm]

41. O-antigen unit (O5) translocase
   Undecaprenyl diphosphate galactose-rhamnose-mannose-abequose-acetyl [periplasm] -> Undecaprenyl diphosphate galactose-rhamnose-mannose-abequose-acetyl [extracellular space]

42. Pdima translocase
   Phthiocerol dimycocerosate A (Mtb) [cytosol] -> Phthiocerol dimycocerosate A (Mtb) [extracellular space]
   Genes: WP_083138916.1

43. Phosphate transport via ABC system, EC 3.6.3.27
   ATP [cytosol] + H2O [cytosol] + Phosphate [extracellular space] -> ADP [cytosol] + H+ [cytosol] + 2 Phosphate [cytosol]
   Genes: WP_068214471.1 or WP_083139382.1 or WP_083139420.1

44. L-proline transport via ABC system
   ATP [cytosol] + H2O [cytosol] + L-Proline [extracellular space] -> ADP [cytosol] + H+ [cytosol] + Phosphate [cytosol] + L-Proline [cytosol]
   Genes: WP_083139159.1 and WP_083139160.1 and WP_083139161.1 and WP_083139162.1

45. D-ribose transport via ABC system, EC 3.6.3.17
   ATP [cytosol] + H2O [cytosol] + D-Ribose [extracellular space] -> ADP [cytosol] + H+ [cytosol] + Phosphate [cytosol] + D-Ribose [cytosol]
   Genes: WP_083138714.1 and WP_083138715.1 and WP_083138731.1

46. L serine reversible transport via proton symport
   H+ [extracellular space] + L-Serine [extracellular space] <-> H+ [cytosol] + L-Serine [cytosol]
   Genes: WP_083138174.1

47. SKMt2
   H+ [extracellular space] + Shikimate [extracellular space] <-> H+ [cytosol] + Shikimate [cytosol]
   Genes: WP_083138724.1

48. Sulfur diffusion
   Sulfur [extracellular space] <-> Sulfur [cytosol]
   Genes: none (spontaneous)

49. Succinate efflux via proton symport
   H+ [cytosol] + Succinate [cytosol] -> H+ [extracellular space] + Succinate [extracellular space]

50. Sulfate transport via ABC system, EC 3.6.3.25
   ATP [cytosol] + H2O [cytosol] + Sulfate [extracellular space] -> ADP [cytosol] + H+ [cytosol] + Phosphate [cytosol] + Sulfate [cytosol]
   Genes: WP_083136749.1 and WP_083136750.1 and WP_083136751.1 and WP_083136752.1

51. Trehalose  transport via ABC system
   ATP [cytosol] + H2O [cytosol] + Trehalose [extracellular space] -> ADP [cytosol] + H+ [cytosol] + Phosphate [cytosol] + Trehalose [cytosol]
   Genes: WP_083138714.1 and WP_083138715.1 and WP_083138731.1

52. Thiosulfate transport via ABC system, EC 3.6.3.25
   ATP [cytosol] + H2O [cytosol] + Thiosulfate [extracellular space] -> ADP [cytosol] + H+ [cytosol] + Phosphate [cytosol] + Thiosulfate [cytosol]
   Genes: WP_083136749.1 and WP_083136750.1 and WP_083136751.1 and WP_083136752.1

53. Xylotriose ABC transport
   ATP [cytosol] + H2O [cytosol] + Xylotriose [extracellular space] -> ADP [cytosol] + H+ [cytosol] + Phosphate [cytosol] + Xylotriose [cytosol]

54. D-xylose transport via ABC system
   ATP [cytosol] + H2O [cytosol] + D-Xylose [extracellular space] -> ADP [cytosol] + H+ [cytosol] + Phosphate [cytosol] + D-Xylose [cytosol]
   Genes: WP_083138714.1 and WP_083138715.1 and WP_083138731.1

55. Xylobiose ABC transport
   ATP [cytosol] + H2O [cytosol] + Xylobiose [extracellular space] -> ADP [cytosol] + H+ [cytosol] + Phosphate [cytosol] + Xylobiose [cytosol]

56. Cadminum transport out via antiport
   Cadmium [cytosol] + H+ [extracellular space] + Potassium [extracellular space] -> H+ [cytosol] + Potassium [cytosol] + Cadmium [extracellular space]
   Genes: WP_083138013.1

57. NAKtr
   Potassium [cytosol] + Sodium [extracellular space] -> Sodium [cytosol] + Potassium [extracellular space]
   Genes: WP_083138631.1

58. Zinc transport out via antiport
   Zinc [cytosol] + H+ [extracellular space] + Potassium [extracellular space] -> H+ [cytosol] + Potassium [cytosol] + Zinc [extracellular space]
   Genes: WP_083138013.1

59. Citrate transport in via Zn complex
   Citrate [extracellular space] + H+ [extracellular space] + Zinc [extracellular space] -> Citrate [cytosol] + H+ [cytosol] + Zinc [cytosol]

60. Copper transport via ABC system, EC 3.6.3.4
   ATP [cytosol] + H2O [cytosol] + Cu2+ [extracellular space] -> ADP [cytosol] + Cu2+ [cytosol] + H+ [cytosol] + Phosphate [cytosol]
   Genes: WP_083136347.1

61. Copper export via ATPase, EC 3.6.3.4
   ATP [cytosol] + Cu2+ [cytosol] + H2O [cytosol] -> ADP [cytosol] + H+ [cytosol] + Phosphate [cytosol] + Cu2+ [extracellular space]
   Genes: WP_083136347.1